One subsystem of EMBL GEMs Luteibacter yeojuensis SU11, a genome-scale metabolic model of Luteibacter yeojuensis SU11: 28 reactions and 19 genes.
The model file names no subsystems; reactions are grouped by the subsystem or pathway that their identifiers have in BiGG, VMH, KEGG or MetaCyc, so a group may be only a fragment of its pathway.

1. D-alanine-D-alanine dipeptidase, EC 3.4.13.22
   D-Alanyl-D-alanine + H2O -> 2 D-Alanine  (cytosol)
   Genes: WP_084621581.1

2. Murein D,D-endopeptidase (murein5px4p) (periplasm)
   H2O + Two disacharide linked murein units, pentapeptide crosslinked tetrapeptide (A2pm->D-ala) (middle of chain) -> Two linked disacharide pentapeptide and tetrapeptide murein units (uncrosslinked, middle of chain)  (periplasm)
   Genes: WP_045830443.1

3. Murein D,D-endopeptidase (murein4px4px4p) (periplasm)
   H2O + Three disacharide linked murein units (tetrapeptide crosslinked tetrapeptide (A2pm->D-ala) & tetrapeptide corsslinked tetrapeptide (A2pm->D-ala)) (middle of chain) -> Three disacharide linked murein units (tetrapeptide crosslinked tetrapeptide (A2pm->D-ala), one uncrosslinked tetrapaptide) (middle of chain)  (periplasm)
   Genes: WP_045830443.1

4. Murein lytic transglycosylase (murein4px4p4p) (periplasm)
   Three disacharide linked murein units (tetrapeptide crosslinked tetrapeptide (A2pm->D-ala), one uncrosslinked tetrapaptide) (middle of chain) -> N-Acetyl-D-glucosamine(anhydrous)N-Acetylmuramyl-tetrapeptide + Two disacharide linked murein units, tetrapeptide corsslinked tetrapeptide (A2pm->D-ala) (middle of chain)  (periplasm)
   Genes: WP_045827696.1 or WP_045830023.1 or WP_045831248.1 or WP_084621529.1

5. N-Acetyl-D-glucosamine(anhydrous)N-Acetylmuramyl-tetrapeptide amidase (periplasm)
   N-Acetyl-D-glucosamine(anhydrous)N-Acetylmuramyl-tetrapeptide + H2O -> L-alanine-D-glutamate-meso-2,6-diaminoheptanedioate-D-alanine + N-Acetyl-D-glucosamine(anhydrous)N-Acetylmuramic acid  (periplasm)
   Genes: WP_045830171.1 or WP_045831186.1

6. GlcNAc-anhMurNAc transport in via proton symport (periplasm)
   N-Acetyl-D-glucosamine(anhydrous)N-Acetylmuramic acid [periplasm] + H+ [periplasm] -> N-Acetyl-D-glucosamine(anhydrous)N-Acetylmuramic acid [cytosol] + H+ [cytosol]
   Genes: WP_045830764.1

7. N-Acetyl-D-glucosamine(anhydrous)N-Acetylmuramyl beta -1,4-N-acetylglucosaminidase
   N-Acetyl-D-glucosamine(anhydrous)N-Acetylmuramic acid + H2O -> N-Acetyl-D-glucosamine + 1,6-anhydrous-N-Acetylmuramate  (cytosol)
   Genes: WP_045829418.1

8. N-acetylglucosamine kinase, EC 2.7.1.59
   N-Acetyl-D-glucosamine + ATP -> N-Acetyl-D-glucosamine 6-phosphate + ADP + H+  (cytosol)

9. 1,6-anhydrous-N-Acetylmuramate kinase
   1,6-anhydrous-N-Acetylmuramate + ATP + H2O -> N-acetylmuramate 6-phosphate + ADP + H+  (cytosol)
   Genes: WP_045830762.1

10. GlcNAc-anhMurNAc tetrapeptide transport in via proton symport (periplasm)
   N-Acetyl-D-glucosamine(anhydrous)N-Acetylmuramyl-tetrapeptide [periplasm] + H+ [periplasm] -> N-Acetyl-D-glucosamine(anhydrous)N-Acetylmuramyl-tetrapeptide [cytosol] + H+ [cytosol]
   Genes: WP_045830764.1

11. N-Acetyl-D-glucosamine(anhydrous)N-Acetylmuramyl-tetrapeptide amidase
   N-Acetyl-D-glucosamine(anhydrous)N-Acetylmuramyl-tetrapeptide + H2O -> L-alanine-D-glutamate-meso-2,6-diaminoheptanedioate-D-alanine + N-Acetyl-D-glucosamine(anhydrous)N-Acetylmuramic acid  (cytosol)
   Genes: WP_045830171.1 or WP_084621454.1

12. Tetrapeptide L,D-carboxypeptidase
   L-alanine-D-glutamate-meso-2,6-diaminoheptanedioate-D-alanine + H2O -> L-alanine-D-glutamate-meso-2,6-diaminoheptanedioate + D-Alanine  (cytosol)
   Genes: WP_045830591.1

13. UDP-N-acetylmuramate:L-alanyl-gamma-D-glutamyl-meso-diaminopimelate ligase
   L-alanine-D-glutamate-meso-2,6-diaminoheptanedioate + ATP + UDP-N-acetylmuramate -> ADP + H+ + Phosphate + UDP-N-acetylmuramoyl-L-alanyl-D-gamma-glutamyl-meso-2,6-diaminopimelate  (cytosol)
   Genes: WP_045830637.1

14. UDP-N-acetylmuramate:L-alanyl-gamma-D-glutamyl-meso-diaminopimelate-D-alanine ligase
   L-alanine-D-glutamate-meso-2,6-diaminoheptanedioate-D-alanine + ATP + UDP-N-acetylmuramate -> ADP + H+ + Phosphate + UDP-N-acetylmuramoyl-L-alanyl-D-gamma-glutamyl-meso-2,6-diaminopimelate-D-alanine  (cytosol)
   Genes: WP_045830637.1

15. UDP-N-acetylmuramoyl-L-alanyl-D-gamma-glutamyl-meso-2,6-diaminopimelate-D-alanine L,D-carboxypeptidase
   H2O + UDP-N-acetylmuramoyl-L-alanyl-D-gamma-glutamyl-meso-2,6-diaminopimelate-D-alanine -> D-Alanine + UDP-N-acetylmuramoyl-L-alanyl-D-gamma-glutamyl-meso-2,6-diaminopimelate  (cytosol)
   Genes: WP_045830591.1

16. N-Acetyl-D-glucosamine(anhydrous)N-Acetylmuramyl-tetrapeptide L,D-carboxypeptidase
   N-Acetyl-D-glucosamine(anhydrous)N-Acetylmuramyl-tetrapeptide + H2O -> D-Alanine + N-Acetyl-D-glucosamine(anhydrous)N-Acetylmuramyl-tripeptide  (cytosol)
   Genes: WP_045830591.1

17. N-Acetyl-D-glucosamine(anhydrous)N-Acetylmuramyl-tripeptide amidase
   N-Acetyl-D-glucosamine(anhydrous)N-Acetylmuramyl-tripeptide + H2O -> L-alanine-D-glutamate-meso-2,6-diaminoheptanedioate + N-Acetyl-D-glucosamine(anhydrous)N-Acetylmuramic acid  (cytosol)
   Genes: WP_045830171.1 or WP_084621454.1

18. N-Acetyl-D-glucosamine(anhydrous)N-Acetylmuramyl-tripeptide beta -1,4-N-acetylglucosaminidase
   N-Acetyl-D-glucosamine(anhydrous)N-Acetylmuramyl-tripeptide + H2O -> N-Acetyl-D-glucosamine + 1,6-anhydrous-N-Acetylmuramyl-tripeptide  (cytosol)
   Genes: WP_045829418.1

19. Anhydrous-N-Acetylmuramyl-tripeptide amidase
   1,6-anhydrous-N-Acetylmuramyl-tripeptide + H2O -> L-alanine-D-glutamate-meso-2,6-diaminoheptanedioate + 1,6-anhydrous-N-Acetylmuramate  (cytosol)
   Genes: WP_045830171.1 or WP_084621454.1

20. N-Acetyl-D-glucosamine(anhydrous)N-Acetylmuramyl-tetrapeptide beta -1,4-N-acetylglucosaminidase
   N-Acetyl-D-glucosamine(anhydrous)N-Acetylmuramyl-tetrapeptide + H2O -> N-Acetyl-D-glucosamine + 1,6-anhydrous-N-Acetylmuramyl-tetrapeptide  (cytosol)
   Genes: WP_045829418.1

21. Anhydrous-N-Acetylmuramyl-tetrapeptide amidase
   1,6-anhydrous-N-Acetylmuramyl-tetrapeptide + H2O -> L-alanine-D-glutamate-meso-2,6-diaminoheptanedioate-D-alanine + 1,6-anhydrous-N-Acetylmuramate  (cytosol)
   Genes: WP_045830171.1 or WP_084621454.1

22. Anhydrous-N-Acetylmuramyl-tetrapeptide L,D-carboxypeptidase
   1,6-anhydrous-N-Acetylmuramyl-tetrapeptide + H2O -> D-Alanine + 1,6-anhydrous-N-Acetylmuramyl-tripeptide  (cytosol)
   Genes: WP_045830591.1

23. Murein D,D-endopeptidase (murein4px4p) (periplasm)
   H2O + Two disacharide linked murein units, tetrapeptide corsslinked tetrapeptide (A2pm->D-ala) (middle of chain) -> Two linked disacharide tetrapeptide murein units (uncrosslinked, middle of chain)  (periplasm)
   Genes: WP_045830443.1

24. Murein lytic transglycosylase (murein4p4p) (periplasm)
   Two linked disacharide tetrapeptide murein units (uncrosslinked, middle of chain) -> 2 N-Acetyl-D-glucosamine(anhydrous)N-Acetylmuramyl-tetrapeptide  (periplasm)
   Genes: WP_045827696.1 or WP_045830023.1 or WP_045831248.1 or WP_084621529.1

25. Murein L,D-endopeptidase (murein5px3p) (periplasm)
   H2O + Two disacharide linked murein units, pentapeptide corsslinked tripeptide (A2pm->A2pm) (middle of chain) -> Two linked disacharide pentapeptide and tripeptide murein units (uncrosslinked, middle of chain)  (periplasm)
   Genes: WP_045827900.1 or WP_045828365.1 or WP_045828455.1 or WP_045829147.1 or WP_052697770.1

26. Murein lytic transglycosylase (murein4p3p) (periplasm)
   Two linked disacharide tetrapeptide and tripeptide murein units (uncrosslinked, middle of chain) -> N-Acetyl-D-glucosamine(anhydrous)N-Acetylmuramyl-tripeptide + N-Acetyl-D-glucosamine(anhydrous)N-Acetylmuramyl-tetrapeptide  (periplasm)
   Genes: WP_045827696.1 or WP_045830023.1 or WP_045831248.1 or WP_084621529.1

27. GlcNAc-anhMurNAc tripeptide transport in via proton symport (periplasm)
   N-Acetyl-D-glucosamine(anhydrous)N-Acetylmuramyl-tripeptide [periplasm] + H+ [periplasm] -> N-Acetyl-D-glucosamine(anhydrous)N-Acetylmuramyl-tripeptide [cytosol] + H+ [cytosol]
   Genes: WP_045830764.1

28. Murein lytic transglycosylase (murein3p3p) (periplasm)
   Two linked disacharide tripeptide murein units (uncrosslinked, middle of chain) -> 2 N-Acetyl-D-glucosamine(anhydrous)N-Acetylmuramyl-tripeptide  (periplasm)
   Genes: WP_045827696.1 or WP_045830023.1 or WP_045831248.1 or WP_084621529.1

Subsystem: Murein Recycling